L-tryptophan biosynthesis in Burkholderia lata

Class: Amino-acid biosynthesis. Proteins placed by automatic annotation (unreviewed entries).

Sub-pathway: L-tryptophan from chorismate
Step 1 of 5: anthranilate synthase (EC 4.1.3.27). Genes: trpE (Bcep18194_A3621, Q39JZ4)
  chorismate + L-glutamine = anthranilate + pyruvate + L-glutamate + H(+) [RHEA:21732]
Step 3 of 5: phosphoribosylanthranilate isomerase (EC 5.3.1.24). Genes: trpF (Bcep18194_B2126, Q393X9)
  N-(5-phospho-beta-D-ribosyl)anthranilate = 1-(2-carboxyphenylamino)-1-deoxy-D-ribulose 5-phosphate [RHEA:21540]
Step 5 of 5: tryptophan synthase (EC 4.2.1.20). Genes: trpB (Bcep18194_B2125, Q393Y0)
  (1S,2R)-1-C-(indol-3-yl)glycerol 3-phosphate + L-serine = D-glyceraldehyde 3-phosphate + L-tryptophan + H2O [RHEA:10532]
